cholesterol degradation to androstenedione II (cholesterol dehydrogenase) in Laminaria digitata
Subsystem of phaeogem Laminaria digitata MALE, a genome-scale metabolic model of Laminaria digitata. It holds 3 reactions and 2 genes.

1. cholest-5-en-3-one isomerase (RXN-12694)
   cholest-5-en-3-one -> cholest-4-en-3-one  (cytosol)
   Genes: L_digitata_M_contig99330_1_1

2. 3-oxocholest-4-en-26-oate:CoA ligase (RXN-12702)
   (25S)-3-oxocholest-4-en-26-oate + ATP + CoA -> (25S)-3-oxocholest-4-en-26-oyl-CoA + AMP + diphosphate  (cytosol)
   Genes: L_digitata_M_contig127251_1_1

3. RXN-17650
   (25R)-3-oxocholest-4-en-26-oate + ATP + CoA -> AMP + diphosphate + (25R)-3-oxocholest-4-en-26-oyl-CoA  (cytosol)
   Genes: L_digitata_M_contig127251_1_1